Malonyl-CoA biosynthesis in Brevundimonas naejangsanensis

Class: Lipid metabolism. Proteins placed by automatic annotation (unreviewed entries).

Sub-pathway: malonyl-CoA from acetyl-CoA
Step 1 of 1: biotin carboxylase (EC 6.3.4.14). Genes: DA69_06605 (A0A172Y5D4), accC (D8I30_14215, A0A494RLA3)
  N(6)-biotinyl-L-lysyl-[protein] + hydrogencarbonate + ATP = N(6)-carboxybiotinyl-L-lysyl-[protein] + ADP + phosphate + H(+) [RHEA:13501]
Step 1 of 1: acetyl-CoA carboxytransferase (EC 2.1.3.15). Genes: accA (DA69_04760, A0A172Y4H7), accD (DA69_13265, A0A172Y8U0), accD (D8I30_04275, A0A494RKY6), accA (D8I30_13020, A0A494RR33)
  N(6)-carboxybiotinyl-L-lysyl-[protein] + acetyl-CoA = N(6)-biotinyl-L-lysyl-[protein] + malonyl-CoA [RHEA:54728]
